NAD(+) biosynthesis in Vanderwaltozyma polyspora DSM 70294

Class: Cofactor biosynthesis. Proteins placed by automatic annotation (unreviewed entries).

Sub-pathway: NAD(+) from nicotinamide D-ribonucleotide
Step 1 of 1: nicotinamide-nucleotide adenylyltransferase (EC 2.7.7.1). Genes: Kpol_2002p27 (A7TFE3)
  beta-nicotinamide D-ribonucleotide + ATP + H(+) = diphosphate + NAD(+) [RHEA:21360]

Sub-pathway: nicotinate D-ribonucleotide from nicotinate
Step 1 of 1: nicotinate phosphoribosyltransferase (EC 6.3.4.21). Genes: Kpol_1072p47 (A7TKR5)
  5-phospho-alpha-D-ribose 1-diphosphate + nicotinate + ATP + H2O = nicotinate beta-D-ribonucleotide + ADP + phosphate + diphosphate [RHEA:36163]

Sub-pathway: quinolinate from L-kynurenine
Step 1 of 3: kynurenine 3-monooxygenase (EC 1.14.13.9). Genes: BNA4 (Kpol_1045p12, A7TI21)
  L-kynurenine + NADPH + O2 + H(+) = 3-hydroxy-L-kynurenine + NADP(+) + H2O [RHEA:20545]
Step 3 of 3: 3-hydroxyanthranilate 3,4-dioxygenase (EC 1.13.11.6). Genes: BNA1 (Kpol_1050p41, A7TET8)
  3-hydroxyanthranilate + O2 = (2Z,4Z)-2-amino-3-carboxymuconate 6-semialdehyde [RHEA:17953]

Sub-pathway: nicotinate D-ribonucleotide from quinolinate
Step 1 of 1: nicotinate-nucleotide diphosphorylase (carboxylating) (EC 2.4.2.19). Genes: Kpol_380p5 (A7TS64)
  nicotinate beta-D-ribonucleotide + CO2 + diphosphate = quinolinate + 5-phospho-alpha-D-ribose 1-diphosphate + 2 H(+) [RHEA:12733]

Sub-pathway: deamido-NAD(+) from nicotinate D-ribonucleotide
Step 1 of 1: nicotinate-nucleotide adenylyltransferase (EC 2.7.7.18); nicotinamide-nucleotide adenylyltransferase (EC 2.7.7.1). Genes: Kpol_1025p28 (A7TKV3)
  nicotinate beta-D-ribonucleotide + ATP + H(+) = deamido-NAD(+) + diphosphate [RHEA:22860]
  beta-nicotinamide D-ribonucleotide + ATP + H(+) = diphosphate + NAD(+) [RHEA:21360]

Sub-pathway: NAD(+) from deamido-NAD(+) (L-Gln route)
Step 1 of 1: NAD(+) synthase (glutamine-hydrolyzing) (EC 6.3.5.1). Genes: Kpol_364p6 (A7TSC2)
  deamido-NAD(+) + L-glutamine + ATP + H2O = L-glutamate + AMP + diphosphate + NAD(+) + H(+) [RHEA:24384]
